MapMan bin: Protein biosynthesis > organelle machinery > mitochondrial ribosome > small ribosomal subunit proteome > component mtRPS13 or psRPS13
Species: Eucalyptus grandis
Database: MapMan bin assignment (PLAZA 5.0)
Identifier: 17.7.1.2.11
Parent bin: Protein biosynthesis > organelle machinery > mitochondrial ribosome > small ribosomal subunit proteome

Genes assigned to this bin (2):
- Eucgr.L03087
- LOC104450469 (30S ribosomal protein S13, chloroplastic)
